Lipopolysaccharide Biosynthesis / Recycling in Geobacter metallireducens GS 15
Subsystem of EMBL GEMs Geobacter metallireducens GS 15, a genome-scale metabolic model of Geobacter metallireducens GS 15. It holds 61 reactions and 41 genes.
The model file names no subsystems; reactions are grouped by the subsystem or pathway that their identifiers have in BiGG, VMH, KEGG or MetaCyc, so a group may be only a fragment of its pathway.

1. KDO(2)-lipid IV A transport via ABC system (periplasm to extracellular) (K2L4Aabctex)
   ATP [cytosol] + H2O [cytosol] + KDO(2)-lipid IV(A) [periplasm] => ADP [cytosol] + H+ [cytosol] + Phosphate [cytosol] + KDO(2)-lipid IV(A) [extracellular space]
   Genes: WP_004512084.1 and WP_004512085.1 and WP_004512086.1 and WP_004512425.1 and WP_004514499.1 and WP_011365790.1 and WP_011365791.1

2. KDO(2)-Lipid IV(A) 3-O-deacetylase (n-C14:0) (extracellular membrane) (K2L4A3ODAex)
   H2O + KDO(2)-lipid IV(A) => H+ + 3-hydroxy tetradecanoate (n-C14:0) + KDO(2)-lipid IV(B)  (extracellular space)
   Genes: WP_004514150.1

3. 3-deoxy -D-manno-octulosonic -acid 8-phosphate synthase (KDOPS), EC 2.5.1.55
   D-Arabinose 5-phosphate + H2O + Phosphoenolpyruvate => 3-Deoxy-D-manno-octulosonate 8-phosphate + Phosphate  (cytosol)
   Genes: WP_004512090.1

4. 3-deoxy-manno-octulosonate-8-phosphatase (KDOPP), EC 3.1.3.45
   H2O + 3-Deoxy-D-manno-octulosonate 8-phosphate => 3-Deoxy-D-manno-2-octulosonate + Phosphate  (cytosol)
   Genes: WP_004512088.1

5. 3-deoxy-manno-octulosonate cytidylyltransferase (KDOCT2), EC 2.7.7.38
   CTP + 3-Deoxy-D-manno-2-octulosonate => CMP-3-deoxy-D-manno-octulosonate + Diphosphate  (cytosol)
   Genes: WP_004512092.1

6. 3-deoxy-D-manno-octulosonic acid transferase (MOAT), EC 2.4.99.12
   CMP-3-deoxy-D-manno-octulosonate + 2,3,2'3'-Tetrakis(beta-hydroxymyristoyl)-D-glucosaminyl-1,6-beta-D-glucosamine 1,4'-bisphosphate => CMP + H+ + KDO-lipid IV(A)  (cytosol)
   Genes: WP_004513272.1

7. 3-deoxy-D-manno-octulosonic acid transferase (MOAT2), EC 2.4.99.13
   CMP-3-deoxy-D-manno-octulosonate + KDO-lipid IV(A) => CMP + H+ + KDO(2)-lipid IV(A)  (cytosol)
   Genes: WP_004513272.1

8. Endotoxin Synthesis (lauroyl transferase) (EDTXS1), EC 2.3.1.241
   Dodecanoyl-ACP (n-C12:0ACP) + KDO(2)-lipid IV(A) => Acyl carrier protein + KDO(2)-lipid IV(A) with laurate  (cytosol)
   Genes: WP_004514748.1

9. UDP-N-acetylglucosamine acyltransferase (UAGAAT), EC 2.3.1.129
   (R)-3-Hydroxytetradecanoyl-[acyl-carrier protein] + UDP-N-acetyl-D-glucosamine <=> Acyl carrier protein + UDP-3-O-(3-hydroxytetradecanoyl)-N-acetylglucosamine  (cytosol)
   Genes: WP_004513267.1 or WP_004513467.1

10. UDP-2-N-acetylglucose-2,3-diamine acyltransferase (UAGAATN)
   (R)-3-Hydroxytetradecanoyl-[acyl-carrier protein] + UDP-2-N-acetylglucose-2,3-diamine <=> Acyl carrier protein + H+ + UDP-3-N-(3-hydroxytetradecanoyl)-2-N-acetylglucosediamine  (cytosol)
   Genes: WP_004513267.1 or WP_004513467.1

11. UDP-3-N-2-N-acetylglucosediamine deacetylase (UHGADAN)
   H2O + UDP-3-N-(3-hydroxytetradecanoyl)-2-N-acetylglucosediamine => Acetate + UDP-3-N-(3-hydroxytetradecanoyl)-glucose-2,3-diamine  (cytosol)
   Genes: WP_004511854.1

12. UDP-3-N-(3-hydroxymyristoyl)glucosediamine 2-N-acyltransferase (U23GAATN)
   (R)-3-Hydroxytetradecanoyl-[acyl-carrier protein] + UDP-3-N-(3-hydroxytetradecanoyl)-glucose-2,3-diamine => Acyl carrier protein + H+ + UDP-2,3-bis(3-hydroxytetradecanoyl)glucosediamine  (cytosol)
   Genes: WP_004513265.1

13. Lipid A disaccaride synthase (glucosediaminyl) (LPADSSN)
   2,3-Bis(3-hydroxytetradecanoyl)-beta-D-glucosediamine 1-phosphate + UDP-2,3-bis(3-hydroxytetradecanoyl)glucosediamine => H+ + UDP + Lipid A Disaccharide (glucosediaminyl)  (cytosol)
   Genes: WP_011366042.1

14. Tetraacyldisaccharide 4'kinase (glucosediaminyl) (TDSKN)
   ATP + Lipid A Disaccharide (glucosediaminyl) => ADP + H+ + 2,3,2'3'-Tetrakis(beta-hydroxymyristoyl)-D-glucosaminyl-1,6-beta-D-glucosediaminyl 1,4'-bisphosphate  (cytosol)
   Genes: WP_004513273.1

15. 3-deoxy-D-manno-octulosonic acid transferase (glucosediaminyl) (MOATN)
   CMP-3-deoxy-D-manno-octulosonate + 2,3,2'3'-Tetrakis(beta-hydroxymyristoyl)-D-glucosaminyl-1,6-beta-D-glucosediaminyl 1,4'-bisphosphate => CMP + H+ + KDO-lipid IV(A) (glucosediaminyl)  (cytosol)
   Genes: WP_004513272.1

16. 3-deoxy-D-manno-octulosonic acid transferase (glucosediaminyl) (MOAT2N)
   CMP-3-deoxy-D-manno-octulosonate + KDO-lipid IV(A) (glucosediaminyl) => CMP + H+ + KDO(2)-lipid IV(A) (glucosediaminyl)  (cytosol)
   Genes: WP_004513272.1

17. Endotoxin Synthesis (lauroyl transferase) (glucosediaminyl) (EDTXS1N)
   Dodecanoyl-ACP (n-C12:0ACP) + KDO(2)-lipid IV(A) (glucosediaminyl) => Acyl carrier protein + KDO(2)-lipid IV(A) with laurate (glucosediaminyl)  (cytosol)
   Genes: WP_004514748.1

18. Endotoxin Synthesis (myristoyl transferase) (glucosediaminyl) (EDTXS2N)
   Myristoyl-ACP (n-C14:0ACP) + KDO(2)-lipid IV(A) with laurate (glucosediaminyl) => Acyl carrier protein + KDO(2)-lipid (A) (glucosediaminyl)  (cytosol)

19. Heptosyltransferase I (LPS core synthesis) (glucosediaminyl) (HEPT1N)
   ADP-L-glycero-D-manno-heptose + KDO(2)-lipid (A) (glucosediaminyl) => ADP + H+ + Heptosyl-kdo2-lipidA (glucosediaminyl)  (cytosol)
   Genes: WP_004513289.1

20. Heptosyltransferase II (LPS core synthesis) (glucosediaminyl) (HEPT2N)
   ADP-L-glycero-D-manno-heptose + Heptosyl-kdo2-lipidA (glucosediaminyl) => ADP + H+ + Heptosyl-heptosyl-kdo2-lipidA (glucosediaminyl)  (cytosol)
   Genes: WP_004513275.1

21. Glucosyltransferase (LPS core synthesis) (glucosediamine) (glucosyl-(1->4Hep1)-heptosyl-(1->3)-heptosyl-(1->5)-kdo2-lipidA) (GLCTR4N)
   UDPglucose + Heptosyl-heptosyl-kdo2-lipidA (glucosediaminyl) => H+ + UDP + Glucosyl-heptosyl-heptosyl-kdo2-lipidA (glucosediamine)  (cytosol)
   Genes: WP_004513276.1

22. Heptosyltransferase (LPS core synthesis) (glucosediamine) (heptosyl-(1->3Hep2)-glucosyl-(1->4Hep1)-heptosyl-(1->3)-heptosyl-(1->5)-kdo2-lipidA) (HEPT5N)
   ADP-L-glycero-D-manno-heptose + Glucosyl-heptosyl-heptosyl-kdo2-lipidA (glucosediamine) => ADP + H+ + Heptosyl-glucosyl-heptosyl-heptosyl-kdo2-lipidA (glucosediamine)  (cytosol)
   Genes: WP_004513279.1

23. Geobacter metallireucens modelified lipid A transport via ABC system (periplasm) (GM2LIPAabcpp)
   ATP [cytosol] + H2O [cytosol] + Heptosyl-glucosyl-heptosyl-heptosyl-kdo2-lipidA (glucosediamine) [cytosol] => ADP [cytosol] + H+ [cytosol] + Phosphate [cytosol] + Heptosyl-glucosyl-heptosyl-heptosyl-kdo2-lipidA (glucosediamine) [periplasm]
   Genes: WP_004513271.1

24. 4-amino-4-deoxy-L-arabinotransferase (LPS lipid A modification, periplasmic face of membrane)) (LA4NTGM2pp)
   Undecaprenyl phosphate-4-amino-4-deoxy-L-arabinose + Heptosyl-glucosyl-heptosyl-heptosyl-kdo2-lipidA (glucosediamine) => Undecaprenyl phosphate + 4-Amino-4-deoxy-L-arabinose modified core oligosaccharide lipid A (G. metallireducens, variant 2)  (periplasm)
   Genes: WP_004513034.1

25. G. metallireducens core lipid A transport via ABC system (periplasm to extracellular) (GM2LIPAabctex)
   ATP [cytosol] + H2O [cytosol] + 4-Amino-4-deoxy-L-arabinose modified core oligosaccharide lipid A (G. metallireducens, variant 2) [periplasm] => ADP [cytosol] + H+ [cytosol] + Phosphate [cytosol] + 4-Amino-4-deoxy-L-arabinose modified core oligosaccharide lipid A (G. metallireducens, variant 2) [extracellular space]
   Genes: WP_004512084.1 and WP_004512085.1 and WP_004512086.1 and WP_004512425.1 and WP_004514499.1 and WP_011365790.1 and WP_011365791.1

26. Undecaprenyl phosphate transport (cytoplasm to periplasm) (UDCPPtppi)
   Undecaprenyl phosphate [periplasm] => Undecaprenyl phosphate [cytosol]

27. Galactosyltransferase LPS O antigen biosynthesis (OGLT)
   Undecaprenyl phosphate + UDPgalactose => UMP + Undecaprenyl-diphosphate-galactose  (cytosol)

28. Rhamnosyl transferase LPS O antigen biosynthesis (ORLT)
   DTDP-L-rhamnose + Undecaprenyl-diphosphate-galactose => DTDP + H+ + Undecaprenyl-diphosphate-galactose-rhamnose  (cytosol)

29. Mannosyl transferase LPS O antigen biosynthesis (OMLT)
   GDP-D-mannose + Undecaprenyl-diphosphate-galactose-rhamnose => GDP + H+ + Undecaprenyl-diphosphate-galactose-rhamnose-mannose  (cytosol)

30. Abequosyl transferase LPS O antigen biosynthesis (OALT)
   Undecaprenyl-diphosphate-galactose-rhamnose-mannose + CDP-abequose => CDP + H+ + Undecaprenyl diphosphate galactose-rhamnose-mannose-abequose  (cytosol)

31. Undecaprenyl phosphate-L-Ara4FN transferase (UPLA4FNT)
   Undecaprenyl phosphate + Uridine 5''-diphospho-{beta}-4-deoxy-4-formamido-L-arabinose => Undecaprenyl phosphate-4-amino-4-formyl-L-arabinose + UDP  (cytosol)
   Genes: WP_004512828.1 or WP_004513032.1

32. Undecaprenyl phosphate-L-Ara4FN formylase (UPLA4FNF)
   H2O + Undecaprenyl phosphate-4-amino-4-formyl-L-arabinose => Formate + Undecaprenyl phosphate-4-amino-4-deoxy-L-arabinose  (cytosol)
   Genes: WP_004513029.1

33. Transport (cytoplasm to periplasm) (ULA4Ntppi)
   Undecaprenyl phosphate-4-amino-4-deoxy-L-arabinose [cytosol] => Undecaprenyl phosphate-4-amino-4-deoxy-L-arabinose [periplasm]

34. 4-amino-4-deoxy-L-arabinotransferase (LPS lipid A modification, periplasmic face of membrane)) (LA4NTGM1pp)
   Undecaprenyl phosphate-4-amino-4-deoxy-L-arabinose + Heptosyl-glucosyl-heptosyl-heptosyl-kdo2-lipidA => Undecaprenyl phosphate + 4-Amino-4-deoxy-L-arabinose modified core oligosaccharide lipid A (G. metallireducens, variant 1)  (periplasm)
   Genes: WP_004513034.1

35. G. metallireducens core lipid A transport via ABC system (periplasm to extracellular) (GM1LIPAabctex)
   ATP [cytosol] + H2O [cytosol] + 4-Amino-4-deoxy-L-arabinose modified core oligosaccharide lipid A (G. metallireducens, variant 1) [periplasm] => ADP [cytosol] + H+ [cytosol] + Phosphate [cytosol] + 4-Amino-4-deoxy-L-arabinose modified core oligosaccharide lipid A (G. metallireducens, variant 1) [extracellular space]
   Genes: WP_004512084.1 and WP_004512085.1 and WP_004512086.1 and WP_004512425.1 and WP_004514499.1 and WP_011365790.1 and WP_011365791.1

36. Geobacter metallireducens Lipid A (variant 1) 3-O-deacetylase (n-C14:0) (extracellular membrane) (GM1LIPA3ODAex)
   H2O + 4-Amino-4-deoxy-L-arabinose modified core oligosaccharide lipid A (G. metallireducens, variant 1) => H+ + 3-hydroxy tetradecanoate (n-C14:0) + 4-Amino-4-deoxy-L-arabinose modified core oligosaccharide lipid B (G. metallireducens, variant 1)  (extracellular space)
   Genes: WP_004514150.1

37. UDP-N-2,N-3-di-(3-hydroxyacyl)glucosediamine pyrophosphatase (USHDN)
   H2O + UDP-2,3-bis(3-hydroxytetradecanoyl)glucosediamine => 2 H+ + UMP + 2,3-Bis(3-hydroxytetradecanoyl)-beta-D-glucosediamine 1-phosphate  (cytosol)
   Genes: WP_004511685.1

38. UDP-3-O-acetylglucosamine deacetylase (UHGADA), EC 3.5.1.108
   H2O + UDP-3-O-(3-hydroxytetradecanoyl)-N-acetylglucosamine => Acetate + UDP-3-O-(3-hydroxytetradecanoyl)-D-glucosamine  (cytosol)
   Genes: WP_004511854.1

39. UDP-3-O-(3-hydroxymyristoyl)glucosamine acyltransferase (U23GAAT), EC 2.3.1.191
   (R)-3-Hydroxytetradecanoyl-[acyl-carrier protein] + UDP-3-O-(3-hydroxytetradecanoyl)-D-glucosamine => Acyl carrier protein + H+ + UDP-2,3-bis(3-hydroxytetradecanoyl)glucosamine  (cytosol)
   Genes: WP_004513265.1

40. Lipid A disaccaride synthase (LPADSS), EC 2.4.1.182
   2,3-Bis(3-hydroxytetradecanoyl)-beta-D-glucosaminyl 1-phosphate + UDP-2,3-bis(3-hydroxytetradecanoyl)glucosamine => H+ + Lipid A Disaccharide + UDP  (cytosol)
   Genes: WP_011366042.1

41. Tetraacyldisaccharide 4'kinase (TDSK), EC 2.7.1.130
   ATP + Lipid A Disaccharide => ADP + H+ + 2,3,2'3'-Tetrakis(beta-hydroxymyristoyl)-D-glucosaminyl-1,6-beta-D-glucosamine 1,4'-bisphosphate  (cytosol)
   Genes: WP_004513273.1

42. UDP-sugar hydrolase (USHD), EC 3.6.1.54
   H2O + UDP-2,3-bis(3-hydroxytetradecanoyl)glucosamine => 2 H+ + 2,3-Bis(3-hydroxytetradecanoyl)-beta-D-glucosaminyl 1-phosphate + UMP  (cytosol)
   Genes: WP_004511685.1

43. Endotoxin Synthesis (myristoyl transferase) (EDTXS2), EC 2.3.1.243
   KDO(2)-lipid IV(A) with laurate + Myristoyl-ACP (n-C14:0ACP) => Acyl carrier protein + KDO(2)-lipid (A)  (cytosol)

44. Heptosyltransferase I (LPS core synthesis) (HEPT1), EC 2.4
   ADP-L-glycero-D-manno-heptose + KDO(2)-lipid (A) => ADP + H+ + Heptosyl-kdo2-lipidA  (cytosol)
   Genes: WP_004513289.1 or WP_004514612.1

45. Heptosyltransferase II (LPS core synthesis) (HEPT2), EC 2
   ADP-L-glycero-D-manno-heptose + Heptosyl-kdo2-lipidA => ADP + H+ + Heptosyl-heptosyl-kdo2-lipidA  (cytosol)
   Genes: WP_004513275.1 or WP_004514612.1

46. Glucosyltransferase (LPS core synthesis) (glucosyl-(1->4Hep1)-heptosyl-(1->3)-heptosyl-(1->5)-kdo2-lipidA) (GLCTR4)
   Heptosyl-heptosyl-kdo2-lipidA + UDPglucose => H+ + UDP + Glucosyl-heptosyl-heptosyl-kdo2-lipidA  (cytosol)
   Genes: WP_004513276.1

47. Heptosyltransferase (LPS core synthesis) (heptosyl-(1->3Hep2)-glucosyl-(1->4Hep1)-heptosyl-(1->3)-heptosyl-(1->5)-kdo2-lipidA) (HEPT5)
   ADP-L-glycero-D-manno-heptose + Glucosyl-heptosyl-heptosyl-kdo2-lipidA => ADP + H+ + Heptosyl-glucosyl-heptosyl-heptosyl-kdo2-lipidA  (cytosol)
   Genes: WP_004513279.1

48. Geobacter metallireucens modelified lipid A transport via ABC system (periplasm) (GM1LIPAabcpp)
   ATP [cytosol] + H2O [cytosol] + Heptosyl-glucosyl-heptosyl-heptosyl-kdo2-lipidA [cytosol] => ADP [cytosol] + H+ [cytosol] + Phosphate [cytosol] + Heptosyl-glucosyl-heptosyl-heptosyl-kdo2-lipidA [periplasm]
   Genes: WP_004513271.1

49. Lipid A transport via ABC system (periplasm) (LIPAabcpp)
   ATP [cytosol] + H2O [cytosol] + KDO(2)-lipid (A) [cytosol] => ADP [cytosol] + H+ [cytosol] + Phosphate [cytosol] + KDO(2)-lipid (A) [periplasm]
   Genes: WP_004513271.1 or WP_011366191.1

50. Lipid A transport via ABC system (periplasm to extracellular) (LIPAabctex)
   ATP [cytosol] + H2O [cytosol] + KDO(2)-lipid (A) [periplasm] => ADP [cytosol] + H+ [cytosol] + Phosphate [cytosol] + KDO(2)-lipid (A) [extracellular space]
   Genes: WP_004512084.1 and WP_004512085.1 and WP_004512086.1 and WP_004512425.1 and WP_004514499.1 and WP_011365790.1 and WP_011365791.1

51. Lipid A 3-O-deacetylase (n-C14:0) (extracellular membrane) (LIPA3ODAex)
   H2O + KDO(2)-lipid (A) => H+ + 3-hydroxy tetradecanoate (n-C14:0) + KDO(2)-lipid (B)  (extracellular space)
   Genes: WP_004514150.1

52. Sedoheptulose 7-phosphate isomerase (S7PI), EC 5.3.1.28
   Sedoheptulose 7-phosphate => D-Glycero-D-manno-heptose 7-phosphate  (cytosol)
   Genes: WP_004513950.1

53. D-glycero-D-manno-heptose 7-phosphate kinase (GMHEPK)
   ATP + D-Glycero-D-manno-heptose 7-phosphate => ADP + D-Glycero-D-manno-heptose 1,7-bisphosphate + H+  (cytosol)
   Genes: WP_004513952.1

54. D-glycero-D-manno-heptose 1,7-bisphosphate phosphatase (GMHEPPA)
   D-Glycero-D-manno-heptose 1,7-bisphosphate + H2O => D-Glycero-D-manno-heptose 1-phosphate + Phosphate  (cytosol)
   Genes: WP_004513953.1

55. D-glycero-D-manno-hepose 1-phosphate adenyltransferase (GMHEPAT), EC 2.7.7.70
   ATP + D-Glycero-D-manno-heptose 1-phosphate + H+ => ADP-D-glycero-D-manno-heptose + Diphosphate  (cytosol)
   Genes: WP_004513952.1

56. ADP-D-glycero-D-manno-heptose epimerase (AGMHE), EC 5.1.3.20
   ADP-D-glycero-D-manno-heptose => ADP-L-glycero-D-manno-heptose  (cytosol)

57. UDP-N-acetylglucosamine 3-dehydrogenase, NAD-dependent (UACGAMDH)
   Nicotinamide adenine dinucleotide + UDP-N-acetyl-D-glucosamine <=> H+ + Nicotinamide adenine dinucleotide - reduced + UDP-2-acetamido-2-deoxy-alpha-D-ribo-hexopyranos-3-ulose  (cytosol)
   Genes: WP_004513268.1

58. UDP-2-acetamido-2-deoxy-alpha-D-ribo-hexopyranos-3-ulose 3-aminotransferase (UACGAMOAT)
   L-Glutamate + UDP-2-acetamido-2-deoxy-alpha-D-ribo-hexopyranos-3-ulose <=> 2-Oxoglutarate + UDP-2-N-acetylglucose-2,3-diamine  (cytosol)
   Genes: WP_004513269.1

59. UDP-4''-ketopentose:UDP-4-amino-4-deoxy-L-arabinose aminotransferase (UDPKAAT), EC 2.6.1.87
   L-Glutamate + UDP-4-keto-pyranose <=> 2-Oxoglutarate + Uridine 5''-diphospho-{beta}-4-deoxy-4-amino-L-arabinose  (cytosol)
   Genes: WP_004513033.1 or WP_004513288.1 or WP_011365672.1

60. UDP-L-Ara4N formyltransferase (ULA4NFT), EC 2.1.2.13
   10-Formyltetrahydrofolate + Uridine 5''-diphospho-{beta}-4-deoxy-4-amino-L-arabinose => H+ + 5,6,7,8-Tetrahydrofolate + Uridine 5''-diphospho-{beta}-4-deoxy-4-formamido-L-arabinose  (cytosol)
   Genes: WP_004513031.1

61. UDP-glucuronate C-4'' decarboxylase (UDPGDC), EC 1.1.1.305
   Nicotinamide adenine dinucleotide + UDP-D-glucuronate => CO2 + Nicotinamide adenine dinucleotide - reduced + UDP-4-keto-pyranose  (cytosol)
   Genes: WP_004513030.1

Genes: WP_004514748.1, WP_004513276.1, WP_004514150.1, WP_004513271.1, WP_004512084.1, WP_004512085.1, WP_004512086.1, WP_004512425.1, WP_004514499.1, WP_011365790.1, WP_011365791.1, WP_004513952.1, WP_004513953.1, WP_004513289.1, WP_004514612.1, WP_004513275.1, WP_004513279.1, WP_004512092.1, WP_004512088.1, WP_004512090.1, WP_004513034.1, WP_011366191.1, WP_011366042.1, WP_004513272.1, WP_004513950.1, WP_004513273.1, WP_004513265.1, WP_004513268.1, WP_004513269.1, WP_004513267.1, WP_004513467.1, WP_004513030.1, WP_004513033.1, WP_004513288.1, WP_011365672.1, WP_004511854.1, WP_004513031.1, WP_004513029.1, WP_004512828.1, WP_004513032.1, WP_004511685.1